Isopentenyl diphosphate biosynthesis via DXP pathway in Xaviernesmea oryzae

Class: Isoprenoid biosynthesis. Proteins placed by automatic annotation (unreviewed entries).

Sub-pathway: isopentenyl diphosphate from 1-deoxy-D-xylulose 5-phosphate
Step 1 of 6: 1-deoxy-D-xylulose-5-phosphate reductoisomerase (EC 1.1.1.267). Genes: dxr (BJF93_20400, A0A1Q9AVV5)
  2-C-methyl-D-erythritol 4-phosphate + NADP(+) = 1-deoxy-D-xylulose 5-phosphate + NADPH + H(+) [RHEA:13717]
Step 3 of 6: 4-(cytidine 5'-diphospho)-2-C-methyl-D-erythritol kinase (EC 2.7.1.148). Genes: ispE (BJF93_18040, A0A1Q9ATS0)
  4-CDP-2-C-methyl-D-erythritol + ATP = 4-CDP-2-C-methyl-D-erythritol 2-phosphate + ADP + H(+) [RHEA:18437]
Step 4 of 6: 2-C-methyl-D-erythritol 2,4-cyclodiphosphate synthase (EC 4.6.1.12); 2-C-methyl-D-erythritol 4-phosphate cytidylyltransferase (EC 2.7.7.60). Genes: ispDF (BJF93_10805, A0A1Q9AX83)
  4-CDP-2-C-methyl-D-erythritol 2-phosphate = 2-C-methyl-D-erythritol 2,4-cyclic diphosphate + CMP [RHEA:23864]
  2-C-methyl-D-erythritol 4-phosphate + CTP + H(+) = 4-CDP-2-C-methyl-D-erythritol + diphosphate [RHEA:13429]
Step 5 of 6: (E)-4-hydroxy-3-methylbut-2-enyl-diphosphate synthase (flavodoxin) (EC 1.17.7.3). Genes: ispG (BJF93_15125, A0A1Q9AXZ4)
  (2E)-4-hydroxy-3-methylbut-2-enyl diphosphate + oxidized [flavodoxin] + H2O + 2 H(+) = 2-C-methyl-D-erythritol 2,4-cyclic diphosphate + reduced [flavodoxin] [RHEA:43604]
Step 6 of 6: 4-hydroxy-3-methylbut-2-enyl diphosphate reductase (EC 1.17.7.4). Genes: ispH (BJF93_17675, A0A1Q9ATA0)
  isopentenyl diphosphate + 2 oxidized [2Fe-2S]-[ferredoxin] + H2O = (2E)-4-hydroxy-3-methylbut-2-enyl diphosphate + 2 reduced [2Fe-2S]-[ferredoxin] + 2 H(+) [RHEA:24488]
  dimethylallyl diphosphate + 2 oxidized [2Fe-2S]-[ferredoxin] + H2O = (2E)-4-hydroxy-3-methylbut-2-enyl diphosphate + 2 reduced [2Fe-2S]-[ferredoxin] + 2 H(+) [RHEA:24825]
